Organism: Kurthia sibirica. Proteins placed by automatic annotation (unreviewed entries).

Sub-pathway: chorismate from D-erythrose 4-phosphate and phosphoenolpyruvate
Step 2 of 7: 3-dehydroquinate synthase (EC 4.2.3.4). Genes: aroB (DEX24_13325, A0A2U3AIQ6)
  7-phospho-2-dehydro-3-deoxy-D-arabino-heptonate = 3-dehydroquinate + phosphate [RHEA:21968]
Step 3 of 7: 3-dehydroquinate dehydratase (EC 4.2.1.10). Genes: aroQ (DEX24_07860, A0A2U3ALW0)
  3-dehydroquinate = 3-dehydroshikimate + H2O [RHEA:21096]
Step 4 of 7: shikimate dehydrogenase (NADP(+)) (EC 1.1.1.25). Genes: aroE (DEX24_11260, A0A2U3AJY3)
  shikimate + NADP(+) = 3-dehydroshikimate + NADPH + H(+) [RHEA:17737]
Step 5 of 7: shikimate kinase (EC 2.7.1.71). Genes: aroK (DEX24_07945, A0A2U3ALY8)
  shikimate + ATP = 3-phosphoshikimate + ADP + H(+) [RHEA:13121]
Step 6 of 7: 3-phosphoshikimate 1-carboxyvinyltransferase (EC 2.5.1.19). Genes: aroA (DEX24_13345, A0A2U3AIR7)
  3-phosphoshikimate + phosphoenolpyruvate = 5-O-(1-carboxyvinyl)-3-phosphoshikimate + phosphate [RHEA:21256]
Step 7 of 7: chorismate synthase (EC 4.2.3.5). Genes: aroC (DEX24_13320, A0A2U3AJ05)
  5-O-(1-carboxyvinyl)-3-phosphoshikimate = chorismate + phosphate [RHEA:21020]

Pathway: chorismate biosynthesis (metabolic intermediate biosynthesis) in Kurthia sibirica.
